Chronic myeloid leukemia - Phyllostomus hastatus (greater spear-nosed bat)
KEGG pathway phas05220
Organism: Phyllostomus hastatus (greater spear-nosed bat) (Eukaryotes > Animals > Mammals > Chiroptera)
Genes are placed on KEGG's reference pathway by orthology. The organism may not use every step.
Class: Human Diseases > Cancer: specific types

Chronic myeloid leukemia (CML) is a clonal myeloproliferative disorder of a pluripotent stem cell. The natural history of CML has a triphasic clinical course comprising of an initial chronic phase (CP), which is characterized by expansion of functionally normal myeloid cells, followed by an accelerated phase (AP) and finally a more aggressive blast phase (BP), with loss of terminal differentiation capacity. On the cellular level, CML is associated with a specific chromosome abnormality, the t(9; 22) reciprocal translocation that forms the Philadelphia (Ph) chromosome. The Ph chromosome is the result of a molecular rearrangement between the c-ABL proto-oncogene on chromosome 9 and the BCR (breakpoint cluster region) gene on chromosome 22. The BCR/ABL fusion gene encodes p210 BCR/ABL, an oncoprotein, which, unlike the normal p145 c-Abl, has constitutive tyrosine kinase activity and is predominantly localized in the cytoplasm. While fusion of c-ABL and BCR is believed to be the primary cause of the chronic phase of CML, progression to blast crisis requires other molecular changes. Common secondary abnormalities include mutations in TP53, RB, and p16/INK4A, or overexpression of genes such as EVI1. Additional chromosome translocations are also observed,such as t(3;21)(q26;q22), which generates AML1-EVI1.

Interactions and regulation (reference wiring, genes placed by orthology):
  Key: -> activation, -| inhibition, => induced expression, =| repressed expression, --- binding, -+- dissociation, ..> indirect effect, -/- lost interaction, ... state change.
  ABL1/BCR -> GRB2; STAT5B/123817091 [STAT5A]
  ABL1/BCR -> the complex of CRKL/CRK + CBL; SHC1 group (SHC1, SHC2, SHC3, SHC4) (phosphorylation)
  ABL1/BCR ..> MYC
  the complex of CRKL/CRK + CBL -> PIK3CA group (PIK3CA, PIK3CB, PIK3CD, PIK3R1, PIK3R2, 123832298 [PIK3R1_2_3])
  PIK3CA group is linked to AKT1/AKT2/AKT3 via Phosphatidylinositol-3,4,5-trisphosphate
  AKT1/AKT2/AKT3 -> CHUK/IKBKB/IKBKG; MDM2 (phosphorylation)
  AKT1/AKT2/AKT3 -| BAD; CDKN1B (phosphorylation)
  BAD -| BCL2L1
  CHUK/IKBKB/IKBKG phosphorylates NFKBIA
  MDM2 -| TP53
  GRB2 -> GAB2; SOS2/SOS1
  GAB2 -> PIK3CA group; PTPN11
  SOS2/SOS1 -> HRAS/KRAS/NRAS
  HRAS/KRAS/NRAS -> BRAF/RAF1/ARAF
  BRAF/RAF1/ARAF -> MAP2K1/MAP2K2 (phosphorylation)
  MAP2K1/MAP2K2 -> MAPK1/MAPK3 (phosphorylation)
  STAT5B/123817091 [STAT5A] => BCL2L1
  NFKB1/RELA -+- NFKBIA
  123820004 [CDKN2A] -/- MDM2
  TP53 => CDKN1A
  CDKN1A -| the complex of CDK4/CDK6 + CCND1
  the complex of CDK4/CDK6 + CCND1 phosphorylates RB1
  123820004 [CDKN2A] -/- the complex of CDK4/CDK6 + CCND1
  TP53 -/- CDKN1A; GADD45B/GADD45G/GADD45A; BAX; BAK1; DDB2; POLK
  E2F1/E2F2/E2F3 -+- RB1
  TGFB1/TGFB2/TGFB3 -> the complex of TGFBR2 + TGFBR1
  the complex of TGFBR2 + TGFBR1 -> SMAD3 (phosphorylation)
  SMAD4 --- SMAD3
  MECOM -> the complex of HDAC2/HDAC1 + CTBP1/CTBP2
  MECOM/RUNX1 -> the complex of HDAC2/HDAC1 + CTBP1/CTBP2

Genes:
  PIK3CA (123826750): phosphatidylinositol 4,5-bisphosphate 3-kinase catalytic subunit alpha isoform [K00922; EC 2.7.1.153]
  PIK3CB (123830565): phosphatidylinositol 4,5-bisphosphate 3-kinase catalytic subunit beta isoform isoform X1 [K00922; EC 2.7.1.153]
  PIK3CD (123831922): phosphatidylinositol 4,5-bisphosphate 3-kinase catalytic subunit delta isoform isoform X1 [K00922; EC 2.7.1.153]
  CDK4 (123812897): cyclin-dependent kinase 4 [K02089; EC 2.7.11.22]
  CDK6 (123811100): cyclin-dependent kinase 6 [K02091; EC 2.7.11.22]
  BAD (123829336): bcl2-associated agonist of cell death [K02158]
  BAX (123830279): apoptosis regulator BAX [K02159]
  NFKB1 (123806785): nuclear factor NF-kappa-B p105 subunit isoform X1 [K02580]
  PIK3R1 (123824527): phosphatidylinositol 3-kinase regulatory subunit alpha isoform X1 [K02649]
  PIK3R2 (123828291): phosphatidylinositol 3-kinase regulatory subunit beta [K02649]
  123832298: phosphatidylinositol 3-kinase regulatory subunit gamma isoform X1 [K02649]
  HRAS (123807317): GTPase HRas isoform X1 [K02833]
  SOS2 (123807983): son of sevenless homolog 2 isoform X1 [K03099]
  SOS1 (123811120): son of sevenless homolog 1 isoform X1 [K03099]
  POLK (123824532): DNA polymerase kappa [K03511; EC 2.7.7.7]
  GRB2 (123817350): growth factor receptor-bound protein 2 [K04364]
  BRAF (123829653): serine/threonine-protein kinase B-raf isoform X1 [K04365; EC 2.7.11.1]
  RAF1 (123814364): RAF proto-oncogene serine/threonine-protein kinase isoform X1 [K04366; EC 2.7.11.1]
  MAP2K1 (123808110): dual specificity mitogen-activated protein kinase kinase 1 isoform X1 [K04368; EC 2.7.12.2]
  MAP2K2 (123813640): dual specificity mitogen-activated protein kinase kinase 2 [K04369; EC 2.7.12.2]
  MAPK1 (123806569): mitogen-activated protein kinase 1 [K04371; EC 2.7.11.24]
  MAPK3 (123825523): mitogen-activated protein kinase 3 [K04371; EC 2.7.11.24]
  MYC (123833339): myc proto-oncogene protein [K04377]
  TGFBR2 (123830471): TGF-beta receptor type-2 isoform X1 [K04388; EC 2.7.11.30]
  GADD45B (123813874): growth arrest and DNA damage-inducible protein GADD45 beta [K04402]
  GADD45G (123815560): growth arrest and DNA damage-inducible protein GADD45 gamma [K04402]
  GADD45A (123816474): growth arrest and DNA damage-inducible protein GADD45 alpha [K04402]
  CRKL (123806597): crk-like protein isoform X1 [K04438]
  CRK (123817321): adapter molecule crk isoform X1 [K04438]
  TP53 (123809443): cellular tumor antigen p53 [K04451]
  AKT1 (123808608): RAC-alpha serine/threonine-protein kinase [K04456; EC 2.7.11.1]
  AKT2 (123823743): RAC-beta serine/threonine-protein kinase [K04456; EC 2.7.11.1]
  AKT3 (123832297): RAC-gamma serine/threonine-protein kinase [K04456; EC 2.7.11.1]
  MECOM (123826822): histone-lysine N-methyltransferase MECOM isoform X1 [K04462; EC 2.1.1.367]
  CHUK (123828668): inhibitor of nuclear factor kappa-B kinase subunit alpha isoform X1 [K04467; EC 2.7.11.10]
  CTBP1 (123815702): C-terminal-binding protein 1 isoform X1 [K04496; EC 1.1.1.428]
  CTBP2 (123828906): C-terminal-binding protein 2 isoform X1 [K04496; EC 1.1.1.428]
  SMAD4 (123825966): mothers against decapentaplegic homolog 4 [K04501]
  CCND1 (123829562): G1/S-specific cyclin-D1 [K04503]
  BCL2L1 (123814855): bcl-2-like protein 1 isoform X1 [K04570]
  TGFBR1 (123819748): TGF-beta receptor type-1 [K04674; EC 2.7.11.30]
  CBL (123818694): E3 ubiquitin-protein ligase CBL [K04707; EC 2.3.2.27]
  NFKBIA (123825207): NF-kappa-B inhibitor alpha [K04734]
  RELA (123829518): transcription factor p65 [K04735]
  HDAC2 (123821996): histone deacetylase 2 [K06067; EC 3.5.1.98]
  HDAC1 (123831782): histone deacetylase 1 isoform X1 [K06067; EC 3.5.1.98]
  SHC1 (123804815): SHC-transforming protein 1 isoform X1 [K06279]
  RB1 (123818741): retinoblastoma-associated protein [K06618]
  ABL1 (123823364): tyrosine-protein kinase ABL1 isoform X1 [K06619; EC 2.7.10.2]
  E2F3 (123824076): transcription factor E2F3 isoform X1 [K06620]
  123820004: cyclin-dependent kinase inhibitor 2A [K06621]
  CDKN1B (123812935): cyclin-dependent kinase inhibitor 1B [K06624]
  CDKN1A (123822234): cyclin-dependent kinase inhibitor 1 [K06625]
  MDM2 (123813040): E3 ubiquitin-protein ligase Mdm2 isoform X1 [K06643; EC 2.3.2.27]
  IKBKB (123807522): inhibitor of nuclear factor kappa-B kinase subunit beta isoform X1 [K07209; EC 2.7.11.10]
  IKBKG (123823081): NF-kappa-B essential modulator isoform X1 [K07210]
  PTPN11 (123820995): tyrosine-protein phosphatase non-receptor type 11 isoform X1 [K07293; EC 3.1.3.48]
  KRAS (123812406): GTPase KRas isoform X1 [K07827]
  NRAS (123804414): GTPase NRas [K07828]
  GAB2 (123805416): GRB2-associated-binding protein 2 isoform X1 [K08091]
  RUNX1 (123827989): runt-related transcription factor 1 isoform X1 [K08367]
  ARAF (123832643): serine/threonine-protein kinase A-Raf isoform X1 [K08845; EC 2.7.11.1]
  BCR (123806570): breakpoint cluster region protein isoform X1 [K08878; EC 2.7.11.1]
  E2F2 (123832315): transcription factor E2F2 [K09389]
  DDB2 (123810170): DNA damage-binding protein 2 [K10140]
  123817091: LOW QUALITY PROTEIN: signal transducer and activator of transcription 5A-like [K11223]
  STAT5B (123816875): signal transducer and activator of transcription 5B isoform X1 [K11224]
  TGFB1 (123823713): transforming growth factor beta-1 proprotein [K13375]
  TGFB2 (123804941): transforming growth factor beta-2 proprotein isoform X1 [K13376]
  TGFB3 (123808879): transforming growth factor beta-3 proprotein [K13377]
  BAK1 (123816219): bcl-2 homologous antagonist/killer [K14021]
  SHC2 (123813838): SHC-transforming protein 2 [K17447]
  SHC3 (123815569): SHC-transforming protein 3 isoform X1 [K17448]
  SHC4 (123808639): SHC-transforming protein 4 [K17449]
  E2F1 (123815031): transcription factor E2F1 [K17454]
  SMAD3 (123808094): mothers against decapentaplegic homolog 3 isoform X1 [K23605]
